Organism: Acer truncatum
Source: MapMan bin assignment (PLAZA 5.0)

Component RFC1 (1):
Atru.chr7.2568

Component RFC2 (1):
Atru.chr9.1557

Component RFC3 (1):
Atru.chr2.1514

Component RFC4 (1):
Atru.chr13.1538

Component RFC5 (1):
Atru.chr13.1511

MapMan bin: Cell cycle organisation > DNA replication > elongation > DNA-tracking platform > PCNA sliding clamp loader complex
Identifier: 13.2.3.4.2
Parent bin: Cell cycle organisation > DNA replication > elongation > DNA-tracking platform
Child terms with annotated genes: Cell cycle organisation > DNA replication > elongation > DNA-tracking platform > PCNA sliding clamp loader complex > component RFC1 (1); Cell cycle organisation > DNA replication > elongation > DNA-tracking platform > PCNA sliding clamp loader complex > component RFC2 (1); Cell cycle organisation > DNA replication > elongation > DNA-tracking platform > PCNA sliding clamp loader complex > component RFC3 (1); Cell cycle organisation > DNA replication > elongation > DNA-tracking platform > PCNA sliding clamp loader complex > component RFC4 (1); Cell cycle organisation > DNA replication > elongation > DNA-tracking platform > PCNA sliding clamp loader complex > component RFC5 (1)
